EMBL GEMs Imhoffiella purpurea AK35: Glyoxylate and dicarboxylate metabolism
Organism: Imhoffiella purpurea AK35
3 reactions and 6 genes.
The model file names no subsystems; reactions are grouped by the subsystem or pathway that their identifiers have in BiGG, VMH, KEGG or MetaCyc, so a group may be only a fragment of its pathway.

1. Glycolate oxidase (GLYCTO1), EC 1.1.3.15
   Glycolate + O2 => Glyoxylate + Hydrogen peroxide  (cytosol)
   Genes: WP_043755543.1 or (WP_043752406.1 and WP_043755760.1 and WP_081763406.1)

2. Glyoxylate oxidase (GLXO1)
   Glyoxylate + H2O + NAD+ => 2 H+ + NADH + Oxalate  (cytosol)
   Genes: WP_043751401.1

3. Glycine oxidase (GLYO1), EC 1.4.3.19, 1.4.3.3
   Glycine + H2O + O2 => Glyoxylate + Hydrogen peroxide + Ammonium  (cytosol)
   Genes: WP_043756608.1

Genes: WP_043751401.1, WP_043755543.1, WP_043752406.1, WP_043755760.1, WP_081763406.1, WP_043756608.1